Roseitalea-porphyridii (paromita98/RECONSTRUCTION-OF-GENOME-SCALE-METABOLIC-MODEL): PWY-8187
Organism: Roseitalea porphyridii
9 reactions.

reaction | equation | compartment | EC | gene rule | PMID
rxn00467_c0: L-Ornithine:2-oxo-acid aminotransferase | 2-Oxoglutarate + Ornithine <-> L-Glutamate + L-Glutamate5-semialdehyde | cytosol | 2.6.1.13 | - | -
rxn02374_c0: L-glutamate 5-semialdehyde dehydratase (spontaneous) | L-Glutamate5-semialdehyde -> H2O + H+ + 1-Pyrroline-5-carboxylate | cytosol | - | - | -
rxn00929_c0: L-Proline:NAD+ 5-oxidoreductase | 2 H+ + NADH + 1-Pyrroline-5-carboxylate -> NAD + L-Proline | cytosol | 1.5.1.2 | - | -
rxn13741_c0: proline oxidase | L-Proline + Ubiquinone-8 -> H+ + 1-Pyrroline-5-carboxylate + Ubiquinol-8 | cytosol | 1.5.1.2 | - | -
rxn00931_c0: L-Proline:NADP+ 5-oxidoreductase | 2 H+ + NADPH + 1-Pyrroline-5-carboxylate -> NADP + L-Proline | cytosol | 1.5.1.2 | - | -
rxn00468_c0: L-ornithine:2-oxoglutarate aminotransferase | 2-Oxoglutarate + Ornithine -> H2O + H+ + L-Glutamate + 3,4-Dihydro-2H-Pyrrole-2-carboxylate | cytosol | 2.6.1.13 | - | -
rxn01019_c0: Carbamoyl-phosphate:L-ornithine carbamoyltransferase | Carbamoylphosphate + Ornithine -> Phosphate + H+ + Citrulline | cytosol | 2.1.3.3 | - | -
rxn02356_c0: trans-4-Hydroxy-L-proline:NAD+ 5-oxidoreductase | NAD + trans-4-Hydroxy-L-proline -> 2 H+ + NADH + 3-Hydroxy-L-1-pyrroline-5-carboxylate | cytosol | 1.5.1.2 | - | -
rxn02358_c0: trans-4-Hydroxy-L-proline:NADP+ 5-oxidoreductase | NADP + trans-4-Hydroxy-L-proline -> 2 H+ + NADPH + 3-Hydroxy-L-1-pyrroline-5-carboxylate | cytosol | 1.5.1.2 | - | -